L-proline biosynthesis in Leptospira kanakyensis

Class: Amino-acid biosynthesis. Proteins placed by automatic annotation (unreviewed entries).

Sub-pathway: L-glutamate 5-semialdehyde from L-glutamate
Step 1 of 2: glutamate 5-kinase (EC 2.7.2.11). Genes: proB (EHQ18_04590, A0A6N4QGX2)
  L-glutamate + ATP = L-glutamyl 5-phosphate + ADP [RHEA:14877]
Step 2 of 2: glutamate-5-semialdehyde dehydrogenase (EC 1.2.1.41). Genes: proA (EHQ18_04585, A0A6N4QL98)
  L-glutamate 5-semialdehyde + phosphate + NADP(+) = L-glutamyl 5-phosphate + NADPH + H(+) [RHEA:19541]

Sub-pathway: L-proline from L-glutamate 5-semialdehyde
Step 1 of 1: pyrroline-5-carboxylate reductase (EC 1.5.1.2). Genes: proC (EHQ18_06895, A0A6N4QI89)
  L-proline + NADP(+) = (S)-1-pyrroline-5-carboxylate + NADPH + 2 H(+) [RHEA:14109]
  L-proline + NAD(+) = (S)-1-pyrroline-5-carboxylate + NADH + 2 H(+) [RHEA:14105]
